AGORA2 Bifidobacterium animalis subsp animalis YL2: Thiamine metabolism
Organism: Bifidobacterium animalis subsp animalis YL2
5 reactions and 3 genes.

1. hydroxyethylthiazole kinase (HETZK), EC 2.7.1.50
   4-Methyl-5-(2-hydroxyethyl)-thiazole + ATP => 4-Methyl-5-(2-phosphoethyl)-thiazole + ADP + H+  (cytosol)
   Genes: Bifidobacterium_animalis_subsp_animalis_YL2__.RAST.CDS.1102
   MetaNetX MNXR2946

2. thiamine-phosphate diphosphorylase (TMPPP), EC 2.5.1.3
   2-Methyl-4-amino-5-hydroxymethylpyrimidine diphosphate + 4-Methyl-5-(2-phosphoethyl)-thiazole + H+ => Diphosphate + Thiamin monophosphate  (cytosol)
   Genes: Bifidobacterium_animalis_subsp_animalis_YL2__.RAST.CDS.1101
   MetaNetX MNXR55960

3. hydroxymethylpyrimidine kinase (ATP) (HMPK1), EC 2.7.1.49
   4-Amino-5-hydroxymethyl-2-methylpyrimidine + ATP => 4-Amino-2-methyl-5-phosphomethylpyrimidine + ADP + H+  (cytosol)
   Genes: Bifidobacterium_animalis_subsp_animalis_YL2__.RAST.CDS.1101
   MetaNetX MNXR2985

4. phosphomethylpyrimidine kinase (PMPK), EC 2.7.4.7
   4-Amino-2-methyl-5-phosphomethylpyrimidine + ATP => 2-Methyl-4-amino-5-hydroxymethylpyrimidine diphosphate + ADP  (cytosol)
   Genes: Bifidobacterium_animalis_subsp_animalis_YL2__.RAST.CDS.1101
   MetaNetX MNXR69768

5. Thiamin Pyrophosphokinase (Ec 2.7.6.2) (TMDPK)
   ATP + Thiamin => AMP + H+ + Thiamine diphosphate  (cytosol)
   Genes: Bifidobacterium_animalis_subsp_animalis_YL2__.RAST.CDS.1176
   KEGG R00619; MetaNetX MNXR104886